Organism: Magnolia biondii
Source: MapMan bin assignment (PLAZA 5.0)

Genes assigned to this bin (2):
- MBI04_g37931_MAGBIO
- MBI06_g35528_MAGBIO

MapMan bin: Cellular respiration > oxidative phosphorylation > ATP synthase complex > membrane MF0 subcomplex > subunit g
Identifier: 2.4.6.1.5
Parent bin: Cellular respiration > oxidative phosphorylation > ATP synthase complex > membrane MF0 subcomplex
